Organism: Lactococcus lactis 1064-C11
Source: Lactococcus_lactis_1064_C11_PGDB PathoLogic 1.0 (computationally predicted pathway/genome database)

Reactions in order:
1. L-arabinofuranose <=> L-arabinopyranose (spontaneous)
2. β-L-arabinopyranose => L-ribulose (EC 5.3.1.4)
   enzyme: L-arabinose isomerase, encoded by araA (PPHIGDPK_02256)
3. L-ribulose + ATP => H+ + L-ribulose 5-phosphate + ADP (EC 2.7.1.16)
   enzyme: Ribulokinase, encoded by araB (PPHIGDPK_02254)
4. L-ribulose 5-phosphate <=> D-xylulose 5-phosphate (EC 5.1.3.4)
   enzyme: L-ribulose-5-phosphate 4-epimerase AraD, encoded by araD (PPHIGDPK_02255)

Genes (3): araA, araB, araD

The pathway described above is: L-arabinose degradation I

Identifier: ARABCAT-PWY
Synonyms: L-arabinose catabolism
Pathway class: L-arabinose Degradation
Evidence: computational
